8128 (GEMsforTrophicLevels): Transport reactions (part 4 of 19)
Organism: Oreochromis niloticus
3917 reactions and 719 genes.

531. HMR_5833
   alanine [extracellular] + arginine [cytosol] + Na+ [extracellular] -> alanine [cytosol] + arginine [extracellular] + Na+ [cytosol]
   Genes: slc7a6
   Evidence: PMID 14770309, 14770310

532. HMR_5924
   alanine [cytosol] + arginine [extracellular] -> alanine [extracellular] + arginine [cytosol]
   Genes: slc3a1 and slc7a9 and slc7a6
   Evidence: PMID 14770309, 14770310

533. HMR_5834
   alanine [extracellular] + Na+ [extracellular] + ornithine [cytosol] -> alanine [cytosol] + Na+ [cytosol] + ornithine [extracellular]
   Genes: slc7a6
   Evidence: PMID 14770309, 14770310

534. HMR_5940
   alanine [cytosol] + ornithine [extracellular] -> alanine [extracellular] + ornithine [cytosol]
   Genes: slc3a1 and slc7a9 and slc7a6
   Evidence: PMID 14770309, 14770310

535. HMR_5835
   alanine [extracellular] + histidine [cytosol] + Na+ [extracellular] -> alanine [cytosol] + histidine [extracellular] + Na+ [cytosol]
   Genes: slc7a6
   Evidence: PMID 14770309, 14770310

536. HMR_5956
   alanine [cytosol] + histidine [extracellular] -> alanine [extracellular] + histidine [cytosol]
   Genes: slc3a1 and slc7a9 and slc7a6
   Evidence: PMID 14770309, 14770310

537. HMR_5836
   alanine [extracellular] + citrulline [cytosol] + Na+ [extracellular] -> alanine [cytosol] + citrulline [extracellular] + Na+ [cytosol]
   Genes: slc7a6
   Evidence: PMID 14770309, 14770310

538. HMR_5972
   alanine [cytosol] + citrulline [extracellular] -> alanine [extracellular] + citrulline [cytosol]
   Genes: slc3a1 and slc7a9 and slc7a6
   Evidence: PMID 14770309, 14770310

539. HMR_6372
   alanine [extracellular] + H+ [extracellular] -> alanine [cytosol] + H+ [cytosol]
   Genes: slc36a1 or LOC100710051
   Evidence: PMID 12748860

540. HMR_5113
   alanine [cytosol] -> alanine [mitochondria]
   Genes: sfxn1
   Evidence: PMID 30442778

541. HMR 4790
   alanine [cytosol] <-> alanine [peroxisome]

542. L-Alanine Reversible Transport via Proton Symport, Lysosomal
   alanine [lysosome] + H+ [lysosome] <-> alanine [cytosol] + H+ [cytosol]
   Genes: slc36a1
   Evidence: PMID 11390972, 11959859

543. Transport of L-Cystine in Exchange of L-Alanine by B0, +At Transporter
   alanine [cytosol] + cystine [extracellular] -> alanine [extracellular] + cystine [cytosol]
   Genes: slc3a1 and slc7a9
   Evidence: PMID 10958334, 19184091, 18195088, 11546643

544. HMR 9605
   alanine [extracellular] + H+ [cytosol] + Na+ [extracellular] -> alanine [cytosol] + H+ [extracellular] + Na+ [cytosol]
   Genes: LOC100694920

545. Transport of Alanine by Y+Lat1 Or Y+Lat2 with Symporter of H
   alanine [extracellular] + arginine [cytosol] + H+ [extracellular] -> alanine [cytosol] + arginine [extracellular] + H+ [cytosol]
   Genes: ((slc3a2b or ENSONIG00000013499) and slc7a6) or ((slc3a2b or ENSONIG00000013499) and slc7a7)
   Evidence: PMID 11546643, 18195088

546. HMR_5068
   arginine [extracellular] -> arginine [cytosol]
   Genes: slc7a1a or slc7a3a or ENSONIG00000011911 or slc7a2
   Evidence: PMID 17466261, 7718542, 10049700, 10072483, 10391915, 10574970, 11004451, 11311135, 11389679, 11557028, 11564694, 11742812, 11827462, 12117417, 12824232, 14574404, 14770310, 7690540, 9751058, 9759917, 12883891, 16288981, 1904693, 4424190, 6432599, 9868191, 15465786, 16082501

547. HMR_5578
   arginine [cytosol] + lysine [extracellular] <-> arginine [extracellular] + lysine [cytosol]
   Genes: slc3a2b or slc7a6 or slc7a5 or ENSONIG00000013499
   Evidence: PMID 14770309, 14770310

548. HMR_5582
   arginine [cytosol] + ornithine [extracellular] <-> arginine [extracellular] + ornithine [cytosol]
   Genes: slc7a6 or slc7a5
   Evidence: PMID 14770309, 14770310

549. HMR_5583
   arginine [cytosol] + histidine [extracellular] <-> arginine [extracellular] + histidine [cytosol]
   Genes: slc7a6 or slc7a5
   Evidence: PMID 14770309, 14770310

550. HMR_5584
   arginine [cytosol] + citrulline [extracellular] <-> arginine [extracellular] + citrulline [cytosol]
   Genes: slc7a6 or slc7a5
   Evidence: PMID 14770309, 14770310

551. HMR_5923
   arginine [extracellular] + glycine [cytosol] -> arginine [cytosol] + glycine [extracellular]
   Genes: slc3a1 and slc7a9 and slc7a6
   Evidence: PMID 14770309, 14770310

552. HMR_5828
   arginine [cytosol] + glycine [extracellular] + Na+ [extracellular] -> arginine [extracellular] + glycine [cytosol] + Na+ [cytosol]
   Genes: slc7a6
   Evidence: PMID 14770309, 14770310

553. HMR_5925
   arginine [extracellular] + glutamine [cytosol] -> arginine [cytosol] + glutamine [extracellular]
   Genes: slc3a1 and slc7a9 and slc7a6
   Evidence: PMID 14770309, 14770310

554. HMR_5838
   arginine [cytosol] + glutamine [extracellular] + Na+ [extracellular] -> arginine [extracellular] + glutamine [cytosol] + Na+ [cytosol]
   Genes: slc7a6
   Evidence: PMID 14770309, 14770310

555. HMR_5926
   arginine [extracellular] + serine [cytosol] -> arginine [cytosol] + serine [extracellular]
   Genes: slc3a1 and slc7a9 and slc7a6
   Evidence: PMID 14770309, 14770310

556. HMR_5843
   arginine [cytosol] + Na+ [extracellular] + serine [extracellular] -> arginine [extracellular] + Na+ [cytosol] + serine [cytosol]
   Genes: slc7a6
   Evidence: PMID 14770309, 14770310

557. HMR_5927
   arginine [extracellular] + methionine [cytosol] -> arginine [cytosol] + methionine [extracellular]
   Genes: slc3a1 and slc7a9 and slc7a6
   Evidence: PMID 14770309, 14770310

558. HMR_5848
   arginine [cytosol] + methionine [extracellular] + Na+ [extracellular] -> arginine [extracellular] + methionine [cytosol] + Na+ [cytosol]
   Genes: slc7a6
   Evidence: PMID 14770309, 14770310

559. HMR_5928
   arginine [extracellular] + tryptophan [cytosol] -> arginine [cytosol] + tryptophan [extracellular]
   Genes: slc3a1 and slc7a9 and slc7a6
   Evidence: PMID 14770309, 14770310

560. HMR_5853
   arginine [cytosol] + Na+ [extracellular] + tryptophan [extracellular] -> arginine [extracellular] + Na+ [cytosol] + tryptophan [cytosol]
   Genes: slc7a6
   Evidence: PMID 14770309, 14770310

561. HMR_5929
   arginine [extracellular] + phenylalanine [cytosol] -> arginine [cytosol] + phenylalanine [extracellular]
   Genes: slc3a1 and slc7a9 and slc7a6
   Evidence: PMID 14770309, 14770310

562. HMR_5858
   arginine [cytosol] + Na+ [extracellular] + phenylalanine [extracellular] -> arginine [extracellular] + Na+ [cytosol] + phenylalanine [cytosol]
   Genes: slc7a6
   Evidence: PMID 14770309, 14770310

563. HMR_5930
   arginine [extracellular] + tyrosine [cytosol] -> arginine [cytosol] + tyrosine [extracellular]
   Genes: slc3a1 and slc7a9 and slc7a6
   Evidence: PMID 14770309, 14770310

564. HMR_5863
   arginine [cytosol] + Na+ [extracellular] + tyrosine [extracellular] -> arginine [extracellular] + Na+ [cytosol] + tyrosine [cytosol]
   Genes: slc7a6
   Evidence: PMID 14770309, 14770310

565. HMR_5931
   arginine [extracellular] + cysteine [cytosol] -> arginine [cytosol] + cysteine [extracellular]
   Genes: slc3a1 and slc7a9 and slc7a6
   Evidence: PMID 14770309, 14770310

566. HMR_5868
   arginine [cytosol] + cysteine [extracellular] + Na+ [extracellular] -> arginine [extracellular] + cysteine [cytosol] + Na+ [cytosol]
   Genes: slc7a6
   Evidence: PMID 14770309, 14770310

567. HMR_5932
   arginine [extracellular] + leucine [cytosol] -> arginine [cytosol] + leucine [extracellular]
   Genes: slc3a1 and slc7a9 and slc7a6
   Evidence: PMID 14770309, 14770310

568. HMR_5873
   arginine [cytosol] + leucine [extracellular] + Na+ [extracellular] -> arginine [extracellular] + leucine [cytosol] + Na+ [cytosol]
   Genes: slc3a2b or slc7a6 or slc7a7 or ENSONIG00000013499
   Evidence: PMID 14770309, 14770310

569. HMR_5933
   arginine [extracellular] + proline [cytosol] -> arginine [cytosol] + proline [extracellular]
   Genes: slc3a1 and slc7a9 and slc7a6
   Evidence: PMID 14770309, 14770310

570. HMR_5878
   arginine [cytosol] + Na+ [extracellular] + proline [extracellular] -> arginine [extracellular] + Na+ [cytosol] + proline [cytosol]
   Genes: slc7a6
   Evidence: PMID 14770309, 14770310

571. HMR_5934
   arginine [extracellular] + asparagine [cytosol] -> arginine [cytosol] + asparagine [extracellular]
   Genes: slc3a1 and slc7a9 and slc7a6
   Evidence: PMID 14770309, 14770310

572. HMR_5883
   arginine [cytosol] + asparagine [extracellular] + Na+ [extracellular] -> arginine [extracellular] + asparagine [cytosol] + Na+ [cytosol]
   Genes: slc7a6
   Evidence: PMID 14770309, 14770310

573. HMR_5935
   arginine [extracellular] + valine [cytosol] -> arginine [cytosol] + valine [extracellular]
   Genes: slc3a1 and slc7a9 and slc7a6
   Evidence: PMID 14770309, 14770310

574. HMR_5888
   arginine [cytosol] + Na+ [extracellular] + valine [extracellular] -> arginine [extracellular] + Na+ [cytosol] + valine [cytosol]
   Genes: slc7a6
   Evidence: PMID 14770309, 14770310

575. HMR_5936
   arginine [extracellular] + threonine [cytosol] -> arginine [cytosol] + threonine [extracellular]
   Genes: slc3a1 and slc7a9 and slc7a6
   Evidence: PMID 14770309, 14770310

576. HMR_5893
   arginine [cytosol] + Na+ [extracellular] + threonine [extracellular] -> arginine [extracellular] + Na+ [cytosol] + threonine [cytosol]
   Genes: slc7a6
   Evidence: PMID 14770309, 14770310

577. HMR_5937
   arginine [extracellular] + homoserine [cytosol] -> arginine [cytosol] + homoserine [extracellular]
   Genes: slc3a1 and slc7a9 and slc7a6
   Evidence: PMID 14770309, 14770310

578. HMR_5898
   arginine [cytosol] + homoserine [extracellular] + Na+ [extracellular] -> arginine [extracellular] + homoserine [cytosol] + Na+ [cytosol]
   Genes: slc7a6
   Evidence: PMID 14770309, 14770310

579. HMR_5938
   arginine [extracellular] + isoleucine [cytosol] -> arginine [cytosol] + isoleucine [extracellular]
   Genes: slc3a1 and slc7a9 and slc7a6
   Evidence: PMID 14770309, 14770310

580. HMR_5903
   arginine [cytosol] + isoleucine [extracellular] + Na+ [extracellular] -> arginine [extracellular] + isoleucine [cytosol] + Na+ [cytosol]
   Genes: slc7a6
   Evidence: PMID 14770309, 14770310

581. HMR_9592
   arginine [extracellular] + chloride [extracellular] + 2 Na+ [extracellular] -> arginine [cytosol] + chloride [cytosol] + 2 Na+ [cytosol]
   Genes: slc6a9

582. HMR_6308
   arginine [cytosol] + ornithine [mitochondria] + H+ [inner mitochondria] -> arginine [mitochondria] + H+ [mitochondria] + ornithine [cytosol]
   Genes: slc25a15b or slc25a15a
   Evidence: PMID 14598172

583. HMR_6307
   arginine [mitochondria] + ornithine [cytosol] + H+ [inner mitochondria] -> arginine [cytosol] + H+ [mitochondria] + ornithine [mitochondria]
   Genes: slc25a15b or slc25a15a
   Evidence: PMID 14598172

584. HMR_6323
   arginine [cytosol] + H+ [inner mitochondria] -> arginine [mitochondria] + H+ [mitochondria]
   Genes: slc25a15b or slc25a15a
   Evidence: PMID 14598172, 18406340

585. HMR_6324
   arginine [mitochondria] + H+ [cytosol] -> arginine [cytosol] + H+ [mitochondria]
   Genes: slc25a15b or slc25a15a
   Evidence: PMID 14598172, 8132483

586. Arginine Mitochondrial Transport via Ornithine Carrier, EC 4.3.2.1
   arginine [cytosol] + H+ [mitochondria] <-> arginine [mitochondria] + H+ [cytosol]
   Genes: slc25a15b or slc25a15a
   Evidence: PMID 14598172

587. Transport of Glutamine by Y+Lat1 Or Y+Lat2 with Symporter of H
   arginine [cytosol] + glutamine [extracellular] + H+ [extracellular] -> arginine [extracellular] + glutamine [cytosol] + H+ [cytosol]
   Genes: ((slc3a2b or ENSONIG00000013499) and slc7a6) or ((slc3a2b or ENSONIG00000013499) and slc7a7)
   Evidence: PMID 11546643, 18195088

588. Arginine Transport by B0At3
   arginine [extracellular] + chloride [extracellular] + Na+ [extracellular] -> arginine [cytosol] + chloride [cytosol] + Na+ [cytosol]
   Genes: (ENSONIG00000002879 or slc6a18) and cltrn

589. Transport of L-Histidine by Y+Lat1 Or Y+Lat2 Transporters
   arginine [cytosol] + histidine [extracellular] + Na+ [extracellular] -> arginine [extracellular] + histidine [cytosol] + Na+ [cytosol]
   Genes: ((slc3a2b or ENSONIG00000013499) and slc7a6) or ((slc3a2b or ENSONIG00000013499) and slc7a7)
   Evidence: PMID 11546643, 18195088

590. Putrescine Export via Putrescine/Arginine Exchanger, EC 3.6.3.44
   arginine [extracellular] + putrescine [cytosol] -> arginine [cytosol] + putrescine [extracellular]
   Genes: (slc3a2b or ENSONIG00000013499) and slc7a7

591. Transport of Histidine by Y+Lat1 Or Y+Lat2 with Symporter of H
   arginine [cytosol] + H+ [extracellular] + histidine [extracellular] -> arginine [extracellular] + H+ [cytosol] + histidine [cytosol]
   Genes: ((slc3a2b or ENSONIG00000013499) and slc7a6) or ((slc3a2b or ENSONIG00000013499) and slc7a7)
   Evidence: PMID 11546643, 18195088

592. Transport by Y+Lat-2 into Extracellular Space
   arginine [extracellular] + N1-acetylspermidine [cytosol] -> arginine [cytosol] + N1-acetylspermidine [extracellular]
   Genes: (slc3a2b or ENSONIG00000013499) and slc7a6
   Evidence: PMID 18660501

593. Transport of Leucine by Y+Lat1 Or Y+Lat2 with Symporter of H
   arginine [cytosol] + H+ [extracellular] + leucine [extracellular] -> arginine [extracellular] + H+ [cytosol] + leucine [cytosol]
   Genes: ((slc3a2b or ENSONIG00000013499) and slc7a6) or ((slc3a2b or ENSONIG00000013499) and slc7a7)
   Evidence: PMID 11546643, 18195088

594. HMR_5085
   leucine [cytosol] <-> leucine [extracellular]
   Genes: ((slc3a2b or ENSONIG00000013499) and slc7a8a) or slc36a1 or slc7a1a or slc43a2b or slc43a1a or slc7a3a or slc7a7 or LOC100708831 or slc43a1b or slc7a5 or slc7a2
   Evidence: PMID 12930836, 16288981, 911815, 10049700, 10574970, 11389679, 11557028, 11564694, 12824232, 14574404

595. HMR_5315
   leucine [extracellular] + Na+ [extracellular] -> leucine [cytosol] + Na+ [cytosol]
   Genes: slc3a2b or slc6a15 or LOC100700835 or slc7a1a or slc7a3a or ENSONIG00000011911 or ENSONIG00000013499 or ENSONIG00000015378 or slc7a2
   Evidence: PMID 12930836, 17322374

596. HMR_5466
   glycine [cytosol] + leucine [extracellular] <-> glycine [extracellular] + leucine [cytosol]
   Genes: slc7a5
   Evidence: PMID 14770309, 14770310

597. HMR_5076
   glycine [extracellular] -> glycine [cytosol]
   Genes: ((slc3a2b or ENSONIG00000013499) and slc7a8a) or ENSONIG00000002879 or slc7a10a or slc36a1 or slc7a1a or slc43a2b or slc43a1a or slc7a3a or slc7a7 or slc7a10b or LOC100708831 or slc43a1b or slc7a5 or slc6a18 or slc7a2
   Evidence: PMID 12930836, 16288981, 911815, 10049700, 10574970, 11389679, 11557028, 11564694, 12824232, 14574404

598. HMR_5459
   glutamine [cytosol] + glycine [extracellular] <-> glutamine [extracellular] + glycine [cytosol]
   Genes: slc7a5
   Evidence: PMID 14770309, 14770310

599. HMR_5078
   glutamine [cytosol] <-> glutamine [extracellular]
   Genes: ((slc3a2b or ENSONIG00000013499) and slc7a8a) or slc36a1 or slc7a1a or slc43a2b or slc43a1a or slc7a3a or slc7a7 or LOC100708831 or slc43a1b or slc7a5 or slc7a2
   Evidence: PMID 12930836, 16288981, 911815, 10049700, 10574970, 11389679, 11557028, 11564694, 12824232, 14574404

600. HMR_5308
   glutamine [extracellular] + Na+ [extracellular] -> glutamine [cytosol] + Na+ [cytosol]
   Genes: slc6a15 or LOC100700835 or slc1a5 or ENSONIG00000011911 or ENSONIG00000015378
   Evidence: PMID 12845534, 10823827, 11452978, 15632147

601. HMR_5487
   glutamine [cytosol] + serine [extracellular] <-> glutamine [extracellular] + serine [cytosol]
   Genes: slc3a2b or slc7a10a or slc7a10b or slc7a5 or ENSONIG00000013499
   Evidence: PMID 14770309, 14770310

602. HMR_5310
   glutamine [extracellular] + H+ [cytosol] + 2 Na+ [extracellular] -> glutamine [cytosol] + H+ [extracellular] + 2 Na+ [cytosol]
   Genes: slc38a3b or LOC100694920 or LOC100696164

603. HMR_5488
   glutamine [cytosol] + methionine [extracellular] <-> glutamine [extracellular] + methionine [cytosol]
   Genes: slc7a5
   Evidence: PMID 14770309, 14770310

604. HMR_5489
   glutamine [cytosol] + tryptophan [extracellular] <-> glutamine [extracellular] + tryptophan [cytosol]
   Genes: slc7a5
   Evidence: PMID 14770309, 14770310

605. HMR_5490
   glutamine [cytosol] + phenylalanine [extracellular] <-> glutamine [extracellular] + phenylalanine [cytosol]
   Genes: slc7a5
   Evidence: PMID 14770309, 14770310

606. HMR_5491
   glutamine [cytosol] + tyrosine [extracellular] <-> glutamine [extracellular] + tyrosine [cytosol]
   Genes: slc7a5
   Evidence: PMID 14770309, 14770310

607. HMR_5492
   cysteine [cytosol] + glutamine [extracellular] <-> cysteine [extracellular] + glutamine [cytosol]
   Genes: ((slc7a10a or slc7a10b) and (slc3a2b or ENSONIG00000013499)) or ((slc3a2b or ENSONIG00000013499) and slc7a5)
   Evidence: PMID 14770309, 14770310

608. HMR_5084
   cysteine [extracellular] -> cysteine [cytosol]
   Genes: ((slc3a2b or ENSONIG00000013499) and slc7a8a) or slc7a10a or slc36a1 or slc7a1a or slc43a2b or slc43a1a or slc7a3a or slc7a7 or slc7a10b or LOC100708831 or slc43a1b or slc7a5 or slc7a2
   Evidence: PMID 12930836, 16288981, 911815, 10049700, 10574970, 11389679, 11557028, 11564694, 12824232, 14574404

609. HMR_5465
   cysteine [cytosol] + glycine [extracellular] <-> cysteine [extracellular] + glycine [cytosol]
   Genes: ((slc3a2b or ENSONIG00000013499) and slc7a8a) or slc7a5
   Evidence: PMID 14770309, 14770310

610. HMR_5504
   cysteine [cytosol] + serine [extracellular] <-> cysteine [extracellular] + serine [cytosol]
   Genes: slc7a5
   Evidence: PMID 14770309, 14770310

611. HMR_5515
   cysteine [cytosol] + methionine [extracellular] <-> cysteine [extracellular] + methionine [cytosol]
   Genes: slc7a5
   Evidence: PMID 14770309, 14770310

612. HMR_5525
   cysteine [cytosol] + tryptophan [extracellular] <-> cysteine [extracellular] + tryptophan [cytosol]
   Genes: slc7a5
   Evidence: PMID 14770309, 14770310

613. HMR_5534
   cysteine [cytosol] + phenylalanine [extracellular] <-> cysteine [extracellular] + phenylalanine [cytosol]
   Genes: abca1b or slc7a5 or LOC100694252
   Evidence: PMID 14770309, 14770310

614. HMR_5542
   cysteine [cytosol] + tyrosine [extracellular] <-> cysteine [extracellular] + tyrosine [cytosol]
   Genes: slc7a5
   Evidence: PMID 14770309, 14770310

615. HMR_5550
   cysteine [extracellular] + leucine [cytosol] -> cysteine [cytosol] + leucine [extracellular]
   Genes: slc3a1 and slc7a9
   Evidence: PMID 14770309, 14770310

616. HMR_5551
   cysteine [cytosol] + proline [extracellular] <-> cysteine [extracellular] + proline [cytosol]
   Genes: slc7a5
   Evidence: PMID 14770309, 14770310

617. HMR_5552
   asparagine [cytosol] + cysteine [extracellular] <-> asparagine [extracellular] + cysteine [cytosol]
   Genes: slc7a5
   Evidence: PMID 14770309, 14770310

618. HMR_5088
   asparagine [extracellular] -> asparagine [cytosol]
   Genes: ((slc3a2b or ENSONIG00000013499) and slc7a8a) or slc36a1 or slc7a1a or slc43a2b or slc43a1a or slc7a3a or slc7a7 or LOC100708831 or slc43a1b or slc7a5 or slc7a2
   Evidence: PMID 12930836, 16288981, 911815, 10049700, 10574970, 11389679, 11557028, 11564694, 12824232, 14574404

619. HMR_5468
   asparagine [cytosol] + glycine [extracellular] <-> asparagine [extracellular] + glycine [cytosol]
   Genes: slc7a5
   Evidence: PMID 14770309, 14770310

620. HMR_5311
   asparagine [extracellular] + Na+ [extracellular] -> asparagine [cytosol] + Na+ [cytosol]
   Genes: slc6a15 or ENSONIG00000011911
   Evidence: PMID 12845534, 10823827, 11452978, 15632147

621. HMR_5495
   asparagine [cytosol] + glutamine [extracellular] <-> asparagine [extracellular] + glutamine [cytosol]
   Genes: slc7a5
   Evidence: PMID 14770309, 14770310

622. HMR_5313
   asparagine [extracellular] + H+ [cytosol] + 2 Na+ [extracellular] -> asparagine [cytosol] + H+ [extracellular] + 2 Na+ [cytosol]
   Genes: slc38a3b or LOC100694920 or LOC100696164

623. HMR_5507
   asparagine [cytosol] + serine [extracellular] <-> asparagine [extracellular] + serine [cytosol]
   Genes: slc7a5
   Evidence: PMID 14770309, 14770310

624. HMR_5518
   asparagine [cytosol] + methionine [extracellular] <-> asparagine [extracellular] + methionine [cytosol]
   Genes: slc7a5
   Evidence: PMID 14770309, 14770310

625. HMR_5528
   asparagine [cytosol] + tryptophan [extracellular] <-> asparagine [extracellular] + tryptophan [cytosol]
   Genes: abca1b or slc7a5 or LOC100694252
   Evidence: PMID 14770309, 14770310

626. HMR_5537
   asparagine [cytosol] + phenylalanine [extracellular] <-> asparagine [extracellular] + phenylalanine [cytosol]
   Genes: abca1b or slc7a5 or LOC100694252
   Evidence: PMID 14770309, 14770310

627. HMR_5545
   asparagine [cytosol] + tyrosine [extracellular] <-> asparagine [extracellular] + tyrosine [cytosol]
   Genes: slc7a5
   Evidence: PMID 14770309, 14770310

628. HMR_5558
   asparagine [cytosol] + leucine [extracellular] <-> asparagine [extracellular] + leucine [cytosol]
   Genes: slc7a5
   Evidence: PMID 14770309, 14770310

629. HMR_5563
   asparagine [cytosol] + proline [extracellular] <-> asparagine [extracellular] + proline [cytosol]
   Genes: slc7a5
   Evidence: PMID 14770309, 14770310

630. HMR_5568
   asparagine [cytosol] + valine [extracellular] <-> asparagine [extracellular] + valine [cytosol]
   Genes: slc7a5
   Evidence: PMID 14770309, 14770310

631. HMR_5569
   asparagine [cytosol] + threonine [extracellular] <-> asparagine [extracellular] + threonine [cytosol]
   Genes: slc7a5
   Evidence: PMID 14770309, 14770310

632. HMR_5570
   asparagine [cytosol] + homoserine [extracellular] <-> asparagine [extracellular] + homoserine [cytosol]
   Genes: slc7a5
   Evidence: PMID 14770309, 14770310

633. HMR_5571
   asparagine [cytosol] + isoleucine [extracellular] <-> asparagine [extracellular] + isoleucine [cytosol]
   Genes: slc7a5
   Evidence: PMID 14770309, 14770310

634. HMR_5752
   asparagine [extracellular] + glycine [cytosol] + Na+ [extracellular] -> asparagine [cytosol] + glycine [extracellular] + Na+ [cytosol]
   Genes: slc7a6
   Evidence: PMID 14770309, 14770310

635. HMR_5597
   asparagine [cytosol] + glycine [extracellular] + Na+ [extracellular] -> asparagine [extracellular] + glycine [cytosol] + Na+ [cytosol]
   Genes: slc7a6 or slc7a5
   Evidence: PMID 14770309, 14770310

636. HMR_5754
   asparagine [extracellular] + glutamine [cytosol] + Na+ [extracellular] -> asparagine [cytosol] + glutamine [extracellular] + Na+ [cytosol]
   Genes: slc7a6 or slc1a5
   Evidence: PMID 14770309, 14770310

637. HMR_5627
   asparagine [cytosol] + glutamine [extracellular] + Na+ [extracellular] -> asparagine [extracellular] + glutamine [cytosol] + Na+ [cytosol]
   Genes: slc7a6 or slc1a5
   Evidence: PMID 14770309, 14770310

638. HMR_5755
   asparagine [extracellular] + Na+ [extracellular] + serine [cytosol] -> asparagine [cytosol] + Na+ [cytosol] + serine [extracellular]
   Genes: slc7a6 or slc1a5
   Evidence: PMID 14770309, 14770310

639. HMR_5642
   asparagine [cytosol] + Na+ [extracellular] + serine [extracellular] -> asparagine [extracellular] + Na+ [cytosol] + serine [cytosol]
   Genes: slc7a6 or slc1a5
   Evidence: PMID 14770309, 14770310

640. HMR_5756
   asparagine [extracellular] + methionine [cytosol] + Na+ [extracellular] -> asparagine [cytosol] + methionine [extracellular] + Na+ [cytosol]
   Genes: slc7a6
   Evidence: PMID 14770309, 14770310

641. HMR_5657
   asparagine [cytosol] + methionine [extracellular] + Na+ [extracellular] -> asparagine [extracellular] + methionine [cytosol] + Na+ [cytosol]
   Genes: slc7a6 or slc7a5
   Evidence: PMID 14770309, 14770310

642. HMR_5757
   asparagine [extracellular] + Na+ [extracellular] + tryptophan [cytosol] -> asparagine [cytosol] + Na+ [cytosol] + tryptophan [extracellular]
   Genes: slc7a6
   Evidence: PMID 14770309, 14770310

643. HMR_5672
   asparagine [cytosol] + Na+ [extracellular] + tryptophan [extracellular] -> asparagine [extracellular] + Na+ [cytosol] + tryptophan [cytosol]
   Genes: slc7a6 or slc7a5
   Evidence: PMID 14770309, 14770310

644. HMR_5758
   asparagine [extracellular] + Na+ [extracellular] + phenylalanine [cytosol] -> asparagine [cytosol] + Na+ [cytosol] + phenylalanine [extracellular]
   Genes: slc7a6
   Evidence: PMID 14770309, 14770310

645. HMR_5687
   asparagine [cytosol] + Na+ [extracellular] + phenylalanine [extracellular] -> asparagine [extracellular] + Na+ [cytosol] + phenylalanine [cytosol]
   Genes: slc7a6
   Evidence: PMID 14770309, 14770310

646. HMR_5759
   asparagine [extracellular] + Na+ [extracellular] + tyrosine [cytosol] -> asparagine [cytosol] + Na+ [cytosol] + tyrosine [extracellular]
   Genes: slc7a6
   Evidence: PMID 14770309, 14770310

647. HMR_5702
   asparagine [cytosol] + Na+ [extracellular] + tyrosine [extracellular] -> asparagine [extracellular] + Na+ [cytosol] + tyrosine [cytosol]
   Genes: slc7a6
   Evidence: PMID 14770309, 14770310

648. HMR_5760
   asparagine [extracellular] + cysteine [cytosol] + Na+ [extracellular] -> asparagine [cytosol] + cysteine [extracellular] + Na+ [cytosol]
   Genes: slc7a6 or slc1a5
   Evidence: PMID 14770309, 14770310

649. HMR_5717
   asparagine [cytosol] + cysteine [extracellular] + Na+ [extracellular] -> asparagine [extracellular] + cysteine [cytosol] + Na+ [cytosol]
   Genes: slc1a4 or slc7a6 or slc1a5
   Evidence: PMID 14770309, 14770310

650. HMR_5761
   asparagine [extracellular] + leucine [cytosol] + Na+ [extracellular] -> asparagine [cytosol] + leucine [extracellular] + Na+ [cytosol]
   Genes: slc7a6
   Evidence: PMID 14770309, 14770310

651. HMR_5732
   asparagine [cytosol] + leucine [extracellular] + Na+ [extracellular] -> asparagine [extracellular] + leucine [cytosol] + Na+ [cytosol]
   Genes: slc7a6
   Evidence: PMID 14770309, 14770310

652. HMR_5762
   asparagine [extracellular] + Na+ [extracellular] + proline [cytosol] -> asparagine [cytosol] + Na+ [cytosol] + proline [extracellular]
   Genes: slc7a6
   Evidence: PMID 14770309, 14770310

653. HMR_5747
   asparagine [cytosol] + Na+ [extracellular] + proline [extracellular] -> asparagine [extracellular] + Na+ [cytosol] + proline [cytosol]
   Genes: slc7a6
   Evidence: PMID 14770309, 14770310

654. HMR_5763
   asparagine [extracellular] + Na+ [extracellular] + valine [cytosol] -> asparagine [cytosol] + Na+ [cytosol] + valine [extracellular]
   Genes: slc7a6
   Evidence: PMID 14770309, 14770310

655. HMR_5778
   asparagine [cytosol] + Na+ [extracellular] + valine [extracellular] -> asparagine [extracellular] + Na+ [cytosol] + valine [cytosol]
   Genes: slc7a6
   Evidence: PMID 14770309, 14770310

656. HMR_5764
   asparagine [extracellular] + Na+ [extracellular] + threonine [cytosol] -> asparagine [cytosol] + Na+ [cytosol] + threonine [extracellular]
   Genes: slc7a6 or slc1a5
   Evidence: PMID 14770309, 14770310

657. HMR_5793
   asparagine [cytosol] + Na+ [extracellular] + threonine [extracellular] -> asparagine [extracellular] + Na+ [cytosol] + threonine [cytosol]
   Genes: slc7a6 or slc1a5
   Evidence: PMID 14770309, 14770310

658. HMR_5765
   asparagine [extracellular] + homoserine [cytosol] + Na+ [extracellular] -> asparagine [cytosol] + homoserine [extracellular] + Na+ [cytosol]
   Genes: slc7a6
   Evidence: PMID 14770309, 14770310

659. HMR_5808
   asparagine [cytosol] + homoserine [extracellular] + Na+ [extracellular] -> asparagine [extracellular] + homoserine [cytosol] + Na+ [cytosol]
   Genes: slc7a6
   Evidence: PMID 14770309, 14770310

660. HMR_5766
   asparagine [extracellular] + isoleucine [cytosol] + Na+ [extracellular] -> asparagine [cytosol] + isoleucine [extracellular] + Na+ [cytosol]
   Genes: slc7a6
   Evidence: PMID 14770309, 14770310

661. HMR_5823
   asparagine [cytosol] + isoleucine [extracellular] + Na+ [extracellular] -> asparagine [extracellular] + isoleucine [cytosol] + Na+ [cytosol]
   Genes: slc7a6
   Evidence: PMID 14770309, 14770310

662. HMR_5882
   asparagine [extracellular] + lysine [cytosol] + Na+ [extracellular] -> asparagine [cytosol] + lysine [extracellular] + Na+ [cytosol]
   Genes: slc7a6
   Evidence: PMID 14770309, 14770310

663. HMR_5918
   asparagine [cytosol] + lysine [extracellular] -> asparagine [extracellular] + lysine [cytosol]
   Genes: slc3a1 and slc7a9 and slc7a6
   Evidence: PMID 14770309, 14770310

664. HMR_5884
   asparagine [extracellular] + Na+ [extracellular] + ornithine [cytosol] -> asparagine [cytosol] + Na+ [cytosol] + ornithine [extracellular]
   Genes: slc7a6
   Evidence: PMID 14770309, 14770310

665. HMR_5950
   asparagine [cytosol] + ornithine [extracellular] -> asparagine [extracellular] + ornithine [cytosol]
   Genes: slc3a1 and slc7a9 and slc7a6
   Evidence: PMID 14770309, 14770310

666. HMR_5885
   asparagine [extracellular] + histidine [cytosol] + Na+ [extracellular] -> asparagine [cytosol] + histidine [extracellular] + Na+ [cytosol]
   Genes: slc7a6
   Evidence: PMID 14770309, 14770310

667. HMR_5966
   asparagine [cytosol] + histidine [extracellular] -> asparagine [extracellular] + histidine [cytosol]
   Genes: slc3a1 and slc7a9 and slc7a6
   Evidence: PMID 14770309, 14770310

668. HMR_5886
   asparagine [extracellular] + citrulline [cytosol] + Na+ [extracellular] -> asparagine [cytosol] + citrulline [extracellular] + Na+ [cytosol]
   Genes: slc7a6
   Evidence: PMID 14770309, 14770310

669. HMR_5982
   asparagine [cytosol] + citrulline [extracellular] -> asparagine [extracellular] + citrulline [cytosol]
   Genes: slc3a1 and slc7a9 and slc7a6
   Evidence: PMID 14770309, 14770310

670. HMR_6382
   asparagine [extracellular] + H+ [cytosol] + Na+ [extracellular] -> asparagine [cytosol] + H+ [extracellular] + Na+ [cytosol]
   Genes: ENSONIG00000011911 or LOC100694920
   Evidence: PMID 12845534

671. HMR_5096
   asparagine [cytosol] -> asparagine [mitochondria]
   Evidence: PMID 11452978

672. Asparagine Transport by B0At3
   asparagine [extracellular] + chloride [extracellular] + Na+ [extracellular] -> asparagine [cytosol] + chloride [cytosol] + Na+ [cytosol]
   Genes: (ENSONIG00000002879 or slc6a18) and cltrn

673. HMR_4849
   citrulline [cytosol] <-> citrulline [extracellular]
   Genes: slc7a2
   Evidence: PMID 14770310, 11004451, 15465786, 16082501, 17466261, 7718542, 10049700, 10072483, 10391915, 10574970, 11311135, 11389679, 11557028, 11564694, 11742812, 11827462, 12117417, 12824232, 14574404, 7690540, 9751058, 9759917, 12883891, 16288981, 1904693, 4424190, 6432599, 9868191

674. HMR_4995
   citrulline [extracellular] + H+ [extracellular] + ornithine [cytosol] -> citrulline [cytosol] + H+ [cytosol] + ornithine [extracellular]
   Evidence: PMID 14770309, 14770310

675. HMR_5581
   citrulline [cytosol] + lysine [extracellular] <-> citrulline [extracellular] + lysine [cytosol]
   Genes: slc7a6 or slc7a5
   Evidence: PMID 14770309, 14770310

676. HMR_5586
   citrulline [cytosol] + histidine [extracellular] <-> citrulline [extracellular] + histidine [cytosol]
   Genes: slc7a6 or slc7a5
   Evidence: PMID 14770309, 14770310

677. HMR_5971
   citrulline [extracellular] + glycine [cytosol] -> citrulline [cytosol] + glycine [extracellular]
   Genes: slc3a1 and slc7a9 and slc7a6
   Evidence: PMID 14770309, 14770310

678. HMR_5831
   citrulline [cytosol] + glycine [extracellular] + Na+ [extracellular] -> citrulline [extracellular] + glycine [cytosol] + Na+ [cytosol]
   Genes: slc7a6
   Evidence: PMID 14770309, 14770310

679. HMR_5973
   citrulline [extracellular] + glutamine [cytosol] -> citrulline [cytosol] + glutamine [extracellular]
   Genes: slc3a1 and slc7a9 and slc7a6
   Evidence: PMID 14770309, 14770310

680. HMR_5841
   citrulline [cytosol] + glutamine [extracellular] + Na+ [extracellular] -> citrulline [extracellular] + glutamine [cytosol] + Na+ [cytosol]
   Genes: slc7a6
   Evidence: PMID 14770309, 14770310

681. HMR_5974
   citrulline [extracellular] + serine [cytosol] -> citrulline [cytosol] + serine [extracellular]
   Genes: slc3a1 and slc7a9 and slc7a6
   Evidence: PMID 14770309, 14770310

682. HMR_5846
   citrulline [cytosol] + Na+ [extracellular] + serine [extracellular] -> citrulline [extracellular] + Na+ [cytosol] + serine [cytosol]
   Genes: slc7a6
   Evidence: PMID 14770309, 14770310

683. HMR_5975
   citrulline [extracellular] + methionine [cytosol] -> citrulline [cytosol] + methionine [extracellular]
   Genes: slc3a1 and slc7a9 and slc7a6
   Evidence: PMID 14770309, 14770310

684. HMR_5851
   citrulline [cytosol] + methionine [extracellular] + Na+ [extracellular] -> citrulline [extracellular] + methionine [cytosol] + Na+ [cytosol]
   Genes: slc7a6
   Evidence: PMID 14770309, 14770310

685. HMR_5976
   citrulline [extracellular] + tryptophan [cytosol] -> citrulline [cytosol] + tryptophan [extracellular]
   Genes: slc3a1 and slc7a9 and slc7a6
   Evidence: PMID 14770309, 14770310

686. HMR_5856
   citrulline [cytosol] + Na+ [extracellular] + tryptophan [extracellular] -> citrulline [extracellular] + Na+ [cytosol] + tryptophan [cytosol]
   Genes: slc7a6
   Evidence: PMID 14770309, 14770310

687. HMR_5977
   citrulline [extracellular] + phenylalanine [cytosol] -> citrulline [cytosol] + phenylalanine [extracellular]
   Genes: slc3a1 and slc7a9 and slc7a6
   Evidence: PMID 14770309, 14770310

688. HMR_5861
   citrulline [cytosol] + Na+ [extracellular] + phenylalanine [extracellular] -> citrulline [extracellular] + Na+ [cytosol] + phenylalanine [cytosol]
   Genes: slc7a6
   Evidence: PMID 14770309, 14770310

689. HMR_5978
   citrulline [extracellular] + tyrosine [cytosol] -> citrulline [cytosol] + tyrosine [extracellular]
   Genes: slc3a1 and slc7a9 and slc7a6
   Evidence: PMID 14770309, 14770310

690. HMR_5866
   citrulline [cytosol] + Na+ [extracellular] + tyrosine [extracellular] -> citrulline [extracellular] + Na+ [cytosol] + tyrosine [cytosol]
   Genes: slc7a6
   Evidence: PMID 14770309, 14770310

691. HMR_5979
   citrulline [extracellular] + cysteine [cytosol] -> citrulline [cytosol] + cysteine [extracellular]
   Genes: slc3a1 and slc7a9 and slc7a6
   Evidence: PMID 14770309, 14770310

692. HMR_5871
   citrulline [cytosol] + cysteine [extracellular] + Na+ [extracellular] -> citrulline [extracellular] + cysteine [cytosol] + Na+ [cytosol]
   Genes: slc7a6
   Evidence: PMID 14770309, 14770310

693. HMR_5980
   citrulline [extracellular] + leucine [cytosol] -> citrulline [cytosol] + leucine [extracellular]
   Genes: slc3a1 and slc7a9 and slc7a6
   Evidence: PMID 14770309, 14770310

694. HMR_5876
   citrulline [cytosol] + leucine [extracellular] + Na+ [extracellular] -> citrulline [extracellular] + leucine [cytosol] + Na+ [cytosol]
   Genes: slc7a6
   Evidence: PMID 14770309, 14770310

695. HMR_5981
   citrulline [extracellular] + proline [cytosol] -> citrulline [cytosol] + proline [extracellular]
   Genes: slc3a1 and slc7a9 and slc7a6
   Evidence: PMID 14770309, 14770310

696. HMR_5881
   citrulline [cytosol] + Na+ [extracellular] + proline [extracellular] -> citrulline [extracellular] + Na+ [cytosol] + proline [cytosol]
   Genes: slc7a6
   Evidence: PMID 14770309, 14770310

697. HMR_5983
   citrulline [extracellular] + valine [cytosol] -> citrulline [cytosol] + valine [extracellular]
   Genes: slc3a1 and slc7a9 and slc7a6
   Evidence: PMID 14770309, 14770310

698. HMR_5891
   citrulline [cytosol] + Na+ [extracellular] + valine [extracellular] -> citrulline [extracellular] + Na+ [cytosol] + valine [cytosol]
   Genes: slc7a6
   Evidence: PMID 14770309, 14770310

699. HMR_5984
   citrulline [extracellular] + threonine [cytosol] -> citrulline [cytosol] + threonine [extracellular]
   Genes: slc3a1 and slc7a9 and slc7a6
   Evidence: PMID 14770309, 14770310

700. HMR_5896
   citrulline [cytosol] + Na+ [extracellular] + threonine [extracellular] -> citrulline [extracellular] + Na+ [cytosol] + threonine [cytosol]
   Genes: slc7a6
   Evidence: PMID 14770309, 14770310

701. HMR_5985
   citrulline [extracellular] + homoserine [cytosol] -> citrulline [cytosol] + homoserine [extracellular]
   Genes: slc3a1 and slc7a9 and slc7a6
   Evidence: PMID 14770309, 14770310

702. HMR_5901
   citrulline [cytosol] + homoserine [extracellular] + Na+ [extracellular] -> citrulline [extracellular] + homoserine [cytosol] + Na+ [cytosol]
   Genes: slc7a6
   Evidence: PMID 14770309, 14770310

703. HMR_5986
   citrulline [extracellular] + isoleucine [cytosol] -> citrulline [cytosol] + isoleucine [extracellular]
   Genes: slc3a1 and slc7a9 and slc7a6
   Evidence: PMID 14770309, 14770310

704. HMR_5906
   citrulline [cytosol] + isoleucine [extracellular] + Na+ [extracellular] -> citrulline [extracellular] + isoleucine [cytosol] + Na+ [cytosol]
   Genes: slc7a6
   Evidence: PMID 14770309, 14770310